Organism: Acromyrmex insinuator. Proteins placed by automatic annotation (unreviewed entries).

Sub-pathway: alpha-D-mannose 1-phosphate from D-fructose 6-phosphate
Step 1 of 2: mannose-6-phosphate isomerase (EC 5.3.1.8). Genes: Mpi (G6Z75_0006230, A0A836EP27)
  D-mannose 6-phosphate = D-fructose 6-phosphate [RHEA:12356]
Step 2 of 2: phosphomannomutase (EC 5.4.2.8). Genes: Pmm (G6Z75_0013831, A0A836EUT9)
  alpha-D-mannose 1-phosphate = D-mannose 6-phosphate [RHEA:11140]

Pathway: GDP-alpha-D-mannose biosynthesis (nucleotide-sugar biosynthesis) in Acromyrmex insinuator.
